Tetrahydrofolate interconversion in Micrococcus luteus NCTC 2665

Class: One-carbon metabolism. Proteins placed by automatic annotation (unreviewed entries).

Member: glycine hydroxymethyltransferase (EC 2.1.2.1). Genes: glyA (Mlut_04680, C5C957)
  (6R)-5,10-methylene-5,6,7,8-tetrahydrofolate + glycine + H2O = (6S)-5,6,7,8-tetrahydrofolate + L-serine [RHEA:15481]
